Pathway: Degradation of flavonoids - Pseudoalteromonas phenolica
KEGG pathway pphe00946
Organism: Pseudoalteromonas phenolica (Prokaryotes > Bacteria > other Gammaproteobacteria > Pseudoalteromonas)
Derived from the reference map by orthology, which does not show that the pathway is active here.
Class: Metabolism > Biosynthesis of other secondary metabolites

Reactions
* Daidzin => Daidzein. Daidzin + H2O <=> Daidzein + beta-D-Glucose (R13051, EC 3.2.1.21). Catalysed by beta-glucosidase: PP2015_2107.
* Genistin => Genistein. Genistin + H2O <=> Genistein + beta-D-Glucose (R13052, EC 3.2.1.21). Catalysed by beta-glucosidase: PP2015_2107.
* Isoquercitrin => Quercetin. Isoquercitrin + H2O <=> Quercetin + beta-D-Glucose (R13065, EC 3.2.1.21). Catalysed by beta-glucosidase: PP2015_2107.
* Naringenin 7-O-beta-D-glucoside => Naringenin. Naringenin 7-O-beta-D-glucoside + H2O <=> Naringenin + beta-D-Glucose (R13081, EC 3.2.1.21). Catalysed by beta-glucosidase: PP2015_2107.
